Cysteine and methionine metabolism - Herbaspirillum hiltneri
KEGG pathway hht00270
Organism: Herbaspirillum hiltneri (Prokaryotes > Bacteria > Betaproteobacteria > Herbaspirillum)
Projected from a reference pathway through KEGG orthologs, so not all of it need apply to this organism.
Class: Metabolism > Amino acid metabolism

[Methionine biosynthesis, aspartate => homoserine => methionine (module M00017, partly present)]
1. L-Aspartate => 4-Phospho-L-aspartate. ATP + L-Aspartate <=> ADP + 4-Phospho-L-aspartate (R00480, EC 2.7.2.4). Catalysed by aspartate kinase: F506_11490.
2. 4-Phospho-L-aspartate => L-Aspartate 4-semialdehyde. L-Aspartate 4-semialdehyde + Orthophosphate + NADP+ <=> 4-Phospho-L-aspartate + NADPH + H+ (R02291, EC 1.2.1.11). Catalysed by aspartate-semialdehyde dehydrogenase: F506_08640.
3. L-Aspartate 4-semialdehyde <=> L-Homoserine. L-Homoserine + NAD+ <=> L-Aspartate 4-semialdehyde + NADH + H+ (R01773, EC 1.1.1.3). Catalysed by homoserine dehydrogenase: F506_10505. Alternatively: L-Homoserine + NADP+ <=> L-Aspartate 4-semialdehyde + NADPH + H+ (R01775, EC 1.1.1.3). Catalysed by homoserine dehydrogenase: F506_10505.
4. L-Homoserine <=> O-Succinyl-L-homoserine. Succinyl-CoA + L-Homoserine <=> CoA + O-Succinyl-L-homoserine (R01777, EC 2.3.1.46). Catalysed by homoserine O-acetyltransferase/O-succinyltransferase: F506_16595, F506_19770, metX (F506_21780).
5. O-Succinyl-L-homoserine => L-Cystathionine. Reaction R03260. No gene is listed for this step.
6. From the product of step 3: L-Homoserine => O-Phospho-L-homoserine. Reaction R01771. No gene is listed for this step.
7. O-Phospho-L-homoserine => L-Cystathionine. Reaction R13363. No gene is listed for this step.
8. L-Cystathionine => L-Homocysteine. L-Cystathionine + H2O <=> L-Homocysteine + Ammonia + Pyruvate (R01286, EC 4.4.1.13). Catalysed by cysteine-S-conjugate beta-lyase: F506_10725.
9. L-Homocysteine => L-Methionine. 5-Methyltetrahydrofolate + L-Homocysteine <=> Tetrahydrofolate + L-Methionine (R00946, EC 2.1.1.13). Catalysed by 5-methyltetrahydrofolate--homocysteine methyltransferase: F506_03860. Alternatively: 5-Methyltetrahydropteroyltri-L-glutamate + L-Homocysteine <=> Tetrahydropteroyltri-L-glutamate + L-Methionine (R04405, EC 2.1.1.14). Catalysed by 5-methyltetrahydropteroyltriglutamate--homocysteine methyltransferase: F506_16345, F506_16490.

[Methionine degradation (module M00035, partly present)]
1. L-Methionine => S-Adenosyl-L-methionine. Orthophosphate + Diphosphate + S-Adenosyl-L-methionine <=> ATP + L-Methionine + H2O (R00177, EC 2.5.1.6). Catalysed by S-adenosylmethionine synthetase: F506_02960.
2. S-Adenosyl-L-methionine => S-Adenosyl-L-homocysteine. Reaction R04858. No gene is listed for this step.
3. S-Adenosyl-L-homocysteine => L-Homocysteine. S-Adenosyl-L-homocysteine + H2O <=> Adenosine + L-Homocysteine (R00192, EC 3.13.2.1). Catalysed by adenosylhomocysteinase: F506_02965.
4. L-Serine + L-Homocysteine => L-Cystathionine. L-Serine + L-Homocysteine <=> L-Cystathionine + H2O (R01290, EC 4.2.1.22). Catalysed by cystathionine beta-synthase: F506_00285.

[Further reactions]
5'-Methylthioadenosine => 5-Methylthio-D-ribose. 5'-Methylthioadenosine + H2O <=> Adenine + 5-Methylthio-D-ribose (R01401, EC 3.2.2.9). Catalysed by adenosylhomocysteine nucleosidase: F506_03855, F506_16190.
5'-Methylthioadenosine => S-Methyl-5-thio-D-ribose 1-phosphate. 5'-Methylthioadenosine + Orthophosphate <=> Adenine + S-Methyl-5-thio-D-ribose 1-phosphate (R01402, EC 2.4.2.28). Catalysed by purine-nucleoside/S-methyl-5'-thioadenosine phosphorylase / adenosine deaminase: F506_10675.
4-Methylthio-2-oxobutanoic acid => L-Methionine. 4-Methylthio-2-oxobutanoic acid + L-Glutamate <=> L-Methionine + 2-Oxoglutarate (R07396, EC 2.6.1.57). Catalysed by aromatic-amino-acid transaminase: F506_10105.
S-Adenosyl-L-homocysteine => S-Ribosyl-L-homocysteine. S-Adenosyl-L-homocysteine + H2O <=> S-Ribosyl-L-homocysteine + Adenine (R00194, EC 3.2.2.9). Catalysed by adenosylhomocysteine nucleosidase: F506_03855, F506_16190.
L-Serine <=> O-Acetyl-L-serine. L-Serine + Acetyl-CoA <=> O-Acetyl-L-serine + CoA (R00586, EC 2.3.1.30). Catalysed by serine O-acetyltransferase: F506_11030.
Methanethiol => L-Methionine. O-Acetyl-L-homoserine + Methanethiol <=> L-Methionine + Acetate (R00651, EC 2.5.1.49). Catalysed by O-acetylhomoserine (thiol)-lyase: F506_08695.
L-Homoserine => O-Acetyl-L-homoserine. Acetyl-CoA + L-Homoserine <=> CoA + O-Acetyl-L-homoserine (R01776, EC 2.3.1.31). Catalysed by homoserine O-acetyltransferase/O-succinyltransferase: F506_16595, F506_19770, metX.
O-Acetyl-L-homoserine => L-Homocysteine. O-Acetyl-L-homoserine + Hydrogen sulfide <=> L-Homocysteine + Acetate (R01287, EC 2.5.1.49). Catalysed by O-acetylhomoserine (thiol)-lyase: F506_08695.
O-Acetyl-L-homoserine => L-Homocysteine. O-Acetyl-L-homoserine + Thiosulfate + Thioredoxin + H+ <=> L-Homocysteine + Sulfite + Thioredoxin disulfide + Acetate (R02026). Catalysed by O-acetylhomoserine (thiol)-lyase: F506_08695.
2-Oxobutanoate <=> (S)-2-Aminobutanoate. (S)-2-Aminobutanoate + 2-Oxoglutarate <=> 2-Oxobutanoate + L-Glutamate (R10991, EC 2.6.1.42). Catalysed by branched-chain amino acid aminotransferase: F506_06630, F506_12495.
(S)-2-Aminobutanoate => gamma-L-Glutamyl-L-2-aminobutyrate. ATP + L-Glutamate + (S)-2-Aminobutanoate <=> ADP + Orthophosphate + gamma-L-Glutamyl-L-2-aminobutyrate (R10993, EC 6.3.2.2). Catalysed by glutamate---cysteine ligase: F506_08205, F506_21805.
L-Cysteine <=> Pyruvate. L-Cysteine + H2O <=> Hydrogen sulfide + Pyruvate + Ammonia (R00782, EC 4.4.1.13). Catalysed by cysteine-S-conjugate beta-lyase: F506_10725.
Mercaptopyruvate => Pyruvate. Mercaptopyruvate + Thioredoxin <=> Hydrogen sulfide + Pyruvate + Thioredoxin disulfide (R03105, EC 2.8.1.2). Catalysed by thiosulfate/3-mercaptopyruvate sulfurtransferase: F506_02280.
L-Cystine => Thiocysteine. L-Cystine + H2O <=> Pyruvate + Ammonia + Thiocysteine (R02408, EC 4.4.1.13). Catalysed by cysteine-S-conjugate beta-lyase: F506_10725.
1-Aminocyclopropane-1-carboxylate => 2-Oxobutanoate. 1-Aminocyclopropane-1-carboxylate + H2O <=> 2-Oxobutanoate + Ammonia (R00997, EC 3.5.99.7). Catalysed by 1-aminocyclopropane-1-carboxylate deaminase: F506_04700.
(2R)-3-Sulfolactate <=> 3-Sulfopyruvate. (2R)-3-Sulfolactate + NAD+ <=> 3-Sulfopyruvate + NADH + H+ (R07136, EC 1.1.1.37). Catalysed by malate dehydrogenase: F506_10795.

[Other genes on the map]
F506_07715: cytochrome
